EMBL GEMs Methylocystis parvus OBBP: Tyrosine, Tryptophan, and Phenylalanine Metabolism
Organism: Methylocystis parvus OBBP
19 reactions and 19 genes.
The model file names no subsystems; reactions are grouped by the subsystem or pathway that their identifiers have in BiGG, VMH, KEGG or MetaCyc, so a group may be only a fragment of its pathway.

1. Anthranilate phosphoribosyltransferase, EC 2.4.2.18
   Anthranilate + 5-Phospho-alpha-D-ribose 1-diphosphate -> Diphosphate + N-(5-Phospho-D-ribosyl)anthranilate  (cytosol)
   Genes: WP_016920991.1

2. Phosphoribosylanthranilate isomerase (irreversible), EC 5.3.1.24
   N-(5-Phospho-D-ribosyl)anthranilate -> 1-(2-Carboxyphenylamino)-1-deoxy-D-ribulose 5-phosphate  (cytosol)
   Genes: WP_016918518.1

3. Indole-3-glycerol-phosphate synthase, EC 4.1.1.48
   1-(2-Carboxyphenylamino)-1-deoxy-D-ribulose 5-phosphate + H+ -> C'-(3-Indolyl)-glycerol 3-phosphate + CO2 + H2O  (cytosol)
   Genes: WP_016920990.1

4. Tryptophan synthase (indoleglycerol phosphate), EC 4.2.1.20
   C'-(3-Indolyl)-glycerol 3-phosphate + L-Serine -> Glyceraldehyde 3-phosphate + H2O + L-Tryptophan  (cytosol)
   Genes: WP_016918519.1 and WP_016920337.1

5. Tryptophan synthase (indoleglycerol phosphate), EC 4.2.1.20
   C'-(3-Indolyl)-glycerol 3-phosphate -> Glyceraldehyde 3-phosphate + Indole  (cytosol)
   Genes: WP_016920337.1

6. Tryptophan synthase (indole), EC 4.2.1.20
   Indole + L-Serine -> H2O + L-Tryptophan  (cytosol)
   Genes: WP_016918519.1

7. 3-deoxy-D-arabino-heptulosonate 7-phosphate synthetase, EC 2.5.1.54
   D-Erythrose 4-phosphate + H2O + Phosphoenolpyruvate -> 2-Dehydro-3-deoxy-D-arabino-heptonate 7-phosphate + Phosphate  (cytosol)
   Genes: WP_026016006.1

8. 3-dehydroquinate synthase, EC 4.2.3.4
   2-Dehydro-3-deoxy-D-arabino-heptonate 7-phosphate -> 3-Dehydroquinate + Phosphate  (cytosol)
   Genes: WP_016921040.1

9. 3-dehydroquinate dehydratase, irreversible, EC 4.2.1.10
   3-Dehydroquinate -> 3-Dehydroshikimate + H2O  (cytosol)
   Genes: WP_016919866.1 or WP_016920948.1

10. Shikimate dehydrogenase, EC 1.1.1.282
   3-Dehydroshikimate + H+ + NADPH <-> NADP+ + Shikimate  (cytosol)
   Genes: WP_016920663.1

11. Shikimate kinase, EC 2.7.1.71
   ATP + Shikimate -> ADP + H+ + Shikimate 5-phosphate  (cytosol)

12. 3-phosphoshikimate 1-carboxyvinyltransferase, EC 2.5.1.19
   Phosphoenolpyruvate + Shikimate 5-phosphate <-> 5-O-(1-Carboxyvinyl)-3-phosphoshikimate + Phosphate  (cytosol)
   Genes: WP_016921782.1

13. Chorismate synthase, EC 4.2.3.5
   5-O-(1-Carboxyvinyl)-3-phosphoshikimate -> Chorismate + Phosphate  (cytosol)
   Genes: WP_016917897.1

14. Chorismate mutase, EC 5.4.99.5
   Chorismate -> Prephenate  (cytosol)

15. Prephenate dehydrogenase, EC 1.3.1.12
   NAD+ + Prephenate -> 3-(4-Hydroxyphenyl)pyruvate + CO2 + NADH  (cytosol)
   Genes: WP_016921782.1 or WP_016921985.1

16. Tyrosine transaminase, EC 2.6.1.1, 2.6.1.5, 2.6.1.57
   2-Oxoglutarate + L-Tyrosine <-> 3-(4-Hydroxyphenyl)pyruvate + L-Glutamate  (cytosol)
   Genes: WP_016921986.1 or WP_026016037.1 or WP_026016346.1

17. Phenylalanine transaminase, EC 2.6.1.9
   2-Oxoglutarate + L-Phenylalanine <-> L-Glutamate + Phenylpyruvate  (cytosol)
   Genes: WP_016918070.1 or WP_016918662.1 or WP_016921986.1 or WP_026016037.1 or WP_026016346.1

18. Prephenate dehydratase, EC 4.2.1.91
   H+ + Prephenate -> CO2 + H2O + Phenylpyruvate  (cytosol)
   Genes: WP_051001091.1

19. Indole 3 pyruvate decarboxylase, EC 4.1.1.74
   H+ + Indolepyruvate <-> CO2 + Indole 3 acetaldehyde  (cytosol)

Genes: WP_016920991.1, WP_016917897.1, WP_026016006.1, WP_016921040.1, WP_016919866.1, WP_016920948.1, WP_016920990.1, WP_016918070.1, WP_016918662.1, WP_016921986.1, WP_026016037.1, WP_026016346.1, WP_016921782.1, WP_016921985.1, WP_051001091.1, WP_016918518.1, WP_016920663.1, WP_016918519.1, WP_016920337.1